Fatty acid oxidation in Lelliottia amnigena
Subsystem of Lelliottia_amnigena_S10_bc10_testmultiplegenomes (TheMEMOLab/SalmonMicrobialGenomeAtlas_SMGA), a genome-scale metabolic model of Lelliottia amnigena. It holds 22 reactions and 13 genes.

- 2-Acyl-sn-glycero-3-phosphoethanolamine (n-C18:1) + ATP + octadecenoate (n-C18:1) -> AMP + phosphatidylethanolamine (dioctadec-11-enoyl, n-C18:1) + Diphosphate in the cytosol. 2-acyl-glycerophospho-ethanolamine acyltransferase (n-C18:1), encoded by Lelliottia_amnigena_S10_bc10__testmultiplegenomes.RAST.CDS.1784 or Lelliottia_amnigena_S10_bc10__testmultiplegenomes.RAST.CDS.1784.
- 2-Acyl-sn-glycero-3-phosphoglycerol (n-C16:1) + ATP + Hexadecenoate (n-C16:1) -> AMP + Phosphatidylglycerol (dihexadec-9-enoyl, n-C16:1) + Diphosphate in the cytosol. 2-acyl-glycerophospho-glycerol acyltransferase (n-C16:1), encoded by Lelliottia_amnigena_S10_bc10__testmultiplegenomes.RAST.CDS.1784 or Lelliottia_amnigena_S10_bc10__testmultiplegenomes.RAST.CDS.1784.
- 2-Acyl-sn-glycero-3-phosphoglycerol (n-C18:1) + ATP + octadecenoate (n-C18:1) -> AMP + Phosphatidylglycerol (dioctadec-11-enoyl, n-C18:1) + Diphosphate in the cytosol. 2-acyl-glycerophospho-glycerol acyltransferase (n-C18:1), encoded by Lelliottia_amnigena_S10_bc10__testmultiplegenomes.RAST.CDS.1784 or Lelliottia_amnigena_S10_bc10__testmultiplegenomes.RAST.CDS.1784.
- Acetyl-CoA + Butanoyl-CoA <-> 3-Oxohexanoyl-CoA + Coenzyme A in the cytosol. acetyl-CoA C-acyltransferase (butanoyl-CoA) (r) (EC 2.3.1.16, 2.3.1.9), encoded by (Lelliottia_amnigena_S10_bc10__testmultiplegenomes.RAST.CDS.1226 or Lelliottia_amnigena_S10_bc10__testmultiplegenomes.RAST.CDS.1225 or Lelliottia_amnigena_S10_bc10__testmultiplegenomes.RAST.CDS.2581) or (Lelliottia_amnigena_S10_bc10__testmultiplegenomes.RAST.CDS.1812 or Lelliottia_amnigena_S10_bc10__testmultiplegenomes.RAST.CDS.1813).
- Acetyl-CoA + Hexanoyl-CoA (n-C6:0CoA) <-> 3-Oxooctanoyl-CoA + Coenzyme A in the cytosol. acetyl-CoA C-acyltransferase (hexanoyl-CoA) (r) (EC 2.3.1.9), encoded by Lelliottia_amnigena_S10_bc10__testmultiplegenomes.RAST.CDS.1226 or Lelliottia_amnigena_S10_bc10__testmultiplegenomes.RAST.CDS.1225 or Lelliottia_amnigena_S10_bc10__testmultiplegenomes.RAST.CDS.2581.
- Acetyl-CoA + Octanoyl-CoA (n-C8:0CoA) <-> 3-Oxodecanoyl-CoA + Coenzyme A in the cytosol. acetyl-CoA C-acyltransferase (octanoyl-CoA) (r) (EC 2.3.1.16, 2.3.1.9), encoded by (Lelliottia_amnigena_S10_bc10__testmultiplegenomes.RAST.CDS.1226 or Lelliottia_amnigena_S10_bc10__testmultiplegenomes.RAST.CDS.1225 or Lelliottia_amnigena_S10_bc10__testmultiplegenomes.RAST.CDS.2581) or (Lelliottia_amnigena_S10_bc10__testmultiplegenomes.RAST.CDS.1226 or Lelliottia_amnigena_S10_bc10__testmultiplegenomes.RAST.CDS.1225 or Lelliottia_amnigena_S10_bc10__testmultiplegenomes.RAST.CDS.2581).
- Acetyl-CoA + Decanoyl-CoA (n-C10:0CoA) <-> 3-Oxododecanoyl-CoA + Coenzyme A in the cytosol. acetyl-CoA C-acyltransferase (decanoyl-CoA) (r) (EC 2.3.1.9), encoded by (Lelliottia_amnigena_S10_bc10__testmultiplegenomes.RAST.CDS.2581 or Lelliottia_amnigena_S10_bc10__testmultiplegenomes.RAST.CDS.1225 or Lelliottia_amnigena_S10_bc10__testmultiplegenomes.RAST.CDS.1226) or (Lelliottia_amnigena_S10_bc10__testmultiplegenomes.RAST.CDS.1226 or Lelliottia_amnigena_S10_bc10__testmultiplegenomes.RAST.CDS.1225 or Lelliottia_amnigena_S10_bc10__testmultiplegenomes.RAST.CDS.2581).
- Acetyl-CoA + Dodecanoyl-CoA (n-C12:0CoA) <-> 3-Oxotetradecanoyl-CoA + Coenzyme A in the cytosol. acetyl-CoA C-acyltransferase (dodecanoyl-CoA) (r) (EC 2.3.1.16, 2.3.1.9), encoded by (Lelliottia_amnigena_S10_bc10__testmultiplegenomes.RAST.CDS.2581 or Lelliottia_amnigena_S10_bc10__testmultiplegenomes.RAST.CDS.1225 or Lelliottia_amnigena_S10_bc10__testmultiplegenomes.RAST.CDS.1226) or (Lelliottia_amnigena_S10_bc10__testmultiplegenomes.RAST.CDS.1225 or Lelliottia_amnigena_S10_bc10__testmultiplegenomes.RAST.CDS.1226 or Lelliottia_amnigena_S10_bc10__testmultiplegenomes.RAST.CDS.2581).
- Acetyl-CoA + Tetradecanoyl-CoA (n-C14:0CoA) <-> 3-oxopalmitoyl-CoA(4-) + Coenzyme A in the cytosol. acetyl-CoA C-acyltransferase (tetradecanoyl-CoA) (r) (EC 2.3.1.155, 2.3.1.16, 2.3.1.9), encoded by Lelliottia_amnigena_S10_bc10__testmultiplegenomes.RAST.CDS.1225 or Lelliottia_amnigena_S10_bc10__testmultiplegenomes.RAST.CDS.1226 or Lelliottia_amnigena_S10_bc10__testmultiplegenomes.RAST.CDS.2581.
- Acetyl-CoA + ATP + Bicarbonate -> ADP + proton + Malonyl-CoA + hydrogenphosphate in the cytosol. Acetyl Coenzyme A Carboxylase (EC 6.4.1.2), encoded by Lelliottia_amnigena_S10_bc10__testmultiplegenomes.RAST.CDS.3727 or Lelliottia_amnigena_S10_bc10__testmultiplegenomes.RAST.CDS.1201.
- acyl carrier protein + Malonyl-CoA <-> Coenzyme A + Malonyl-[acyl-carrier protein] in the cytosol. Malonyl Coenzyme A-Acp Transacylase (EC 2.3.1.-, 2.3.1.0, 2.3.1.39), encoded by Lelliottia_amnigena_S10_bc10__testmultiplegenomes.RAST.CDS.4718 or (Lelliottia_amnigena_S10_bc10__testmultiplegenomes.RAST.CDS.2358 or Lelliottia_amnigena_S10_bc10__testmultiplegenomes.RAST.CDS.4716).
- acyl carrier protein + Acetyl-CoA <-> Acetyl-ACP + Coenzyme A in the cytosol. Acetyl Coenzyme A Acp Transacylase (EC 2.3.1.-, 2.3.1.179, 2.3.1.180), encoded by Lelliottia_amnigena_S10_bc10__testmultiplegenomes.RAST.CDS.4718.
- Dodecanoyl-CoA (n-C12:0CoA) + Water -> Coenzyme A + laurate + proton in the cytosol. fatty-acid-CoA thioesterase (dodecanoate) (EC 3.1.2.2), encoded by Lelliottia_amnigena_S10_bc10__testmultiplegenomes.RAST.CDS.3918 or Lelliottia_amnigena_S10_bc10__testmultiplegenomes.RAST.CDS.3917.
- Water + Tetradecenoyl-CoA (n-C14:1CoA) -> Coenzyme A + proton + tetradecenoate (n-C14:1) in the cytosol. fatty-acid-CoA thioesterase (tetradecenoate), encoded by Lelliottia_amnigena_S10_bc10__testmultiplegenomes.RAST.CDS.3917 or Lelliottia_amnigena_S10_bc10__testmultiplegenomes.RAST.CDS.3918.
- 2-Acyl-sn-glycero-3-phosphoethanolamine (n-C14:1) + ATP + tetradecenoate (n-C14:1) -> AMP + phosphatidylethanolamine (ditetradec-7-enoyl, n-C14:1) + Diphosphate in the cytosol. 2-acyl-glycerophospho-ethanolamine acyltransferase (n-C14:1), encoded by Lelliottia_amnigena_S10_bc10__testmultiplegenomes.RAST.CDS.1784 or Lelliottia_amnigena_S10_bc10__testmultiplegenomes.RAST.CDS.1784.
- Water + Palmitoyl-CoA (n-C16:0CoA) -> Coenzyme A + proton + Hexadecanoate (n-C16:0) in the cytosol. fatty-acid-CoA thioesterase (hexadecanoate) (EC 3.1.2.2, 3.1.2.22), encoded by Lelliottia_amnigena_S10_bc10__testmultiplegenomes.RAST.CDS.3918 or Lelliottia_amnigena_S10_bc10__testmultiplegenomes.RAST.CDS.3917.
- 2-Acyl-sn-glycero-3-phosphoethanolamine (n-C16:0) + ATP + Hexadecanoate (n-C16:0) -> AMP + phosphatidylethanolamine (dihexadecanoyl, n-C16:0) + Diphosphate in the cytosol. 2-acyl-glycerophospho-ethanolamine acyltransferase (n-C16:0) (EC 2.3.1.40), encoded by Lelliottia_amnigena_S10_bc10__testmultiplegenomes.RAST.CDS.1784 or Lelliottia_amnigena_S10_bc10__testmultiplegenomes.RAST.CDS.1784.
- 2-Acyl-sn-glycero-3-phosphoglycerol (n-C16:0) + ATP + Hexadecanoate (n-C16:0) -> AMP + Phosphatidylglycerol (dihexadecanoyl, n-C16:0) + Diphosphate in the cytosol. 2-acyl-glycerophospho-glycerol acyltransferase (n-C16:0), encoded by Lelliottia_amnigena_S10_bc10__testmultiplegenomes.RAST.CDS.1784 or Lelliottia_amnigena_S10_bc10__testmultiplegenomes.RAST.CDS.1784.
- Water + Stearoyl-CoA (n-C18:0CoA) -> Coenzyme A + proton + octadecanoate (n-C18:0) in the cytosol. fatty-acid-CoA thioesterase (octadecanoate) (EC 3.1.2.2), encoded by Lelliottia_amnigena_S10_bc10__testmultiplegenomes.RAST.CDS.3918 or Lelliottia_amnigena_S10_bc10__testmultiplegenomes.RAST.CDS.3917.
- 2-Acyl-sn-glycero-3-phosphoethanolamine (n-C18:0) + ATP + octadecanoate (n-C18:0) -> AMP + phosphatidylethanolamine (dioctadecanoyl, n-C18:0) + Diphosphate in the cytosol. 2-acyl-glycerophospho-ethanolamine acyltransferase (n-C18:0) (EC 2.3.1.40), encoded by Lelliottia_amnigena_S10_bc10__testmultiplegenomes.RAST.CDS.1784 or Lelliottia_amnigena_S10_bc10__testmultiplegenomes.RAST.CDS.1784.
- 2-Acyl-sn-glycero-3-phosphoglycerol (n-C18:0) + ATP + octadecanoate (n-C18:0) -> AMP + Phosphatidylglycerol (dioctadecanoyl, n-C18:0) + Diphosphate in the cytosol. 2-acyl-glycerophospho-glycerol acyltransferase (n-C18:0), encoded by Lelliottia_amnigena_S10_bc10__testmultiplegenomes.RAST.CDS.1784 or Lelliottia_amnigena_S10_bc10__testmultiplegenomes.RAST.CDS.1784.
- Water + Tetradecanoyl-CoA (n-C14:0CoA) -> Coenzyme A + proton + tetradecanoate (n-C14:0) in the cytosol. fatty-acid-CoA thioesterase (tetradecanoate), encoded by Lelliottia_amnigena_S10_bc10__testmultiplegenomes.RAST.CDS.3917 or Lelliottia_amnigena_S10_bc10__testmultiplegenomes.RAST.CDS.3918.